Organism: Rattus norvegicus

Inferred computationally, by protein orthology, from the curated human pathway; names of forms and residue numbers follow that pathway's proteins.

Steps, following the curated links (steps without a link are placed after those that make their inputs):

Step 1. MID1IP1 binds THRSP
Equation: Mid1ip1 + THRSP -> MID1IP1:THRSP
Location: cytosol
Catalyst: THRSP, molecular function activator activity
Where:
  MID1IP1:THRSP = complex of Mid1ip1, THRSP
References, PMID: 24277613, 20233797, 18556348

Step 2. Btn-ACACB:2Mn2+ polymer carboxylates Ac-CoA to form Mal-CoA
Equation: Ac-CoA + ATP + HCO3- -> Mal-CoA + H+ + ADP + Pi
Location: cytosol
Catalyst: Btn-ACACB:2Mn2+ polymer [mitochondrial outer membrane], acetyl-CoA carboxylase activity (active unit: Btn-ACACB) (EC 6.4.1.2)
Activators (+): Citrate | MID1IP1:THRSP
Where:
  Ac-CoA = acetyl-CoA(4-)
  HCO3- = hydrogencarbonate
  Mal-CoA = malonyl-CoA(5-)
References, PMID: 24277613, 20233797, 17223360, 22123817, 10677481, 20457939, 18556348
Follows, from another pathway: ACLY tetramer transforms CIT to Ac-CoA

Step 3. Formation of Malonyl-CoA from Acetyl-CoA
Equation: Ac-CoA + ATP + HCO3- -> Mal-CoA + H+ + ADP + Pi
Location: cytosol
Catalyst: Btn-ACACA:2Mn2+ polymer, acetyl-CoA carboxylase activity (active unit: Btn-ACACA (Acaca)) (EC 6.4.1.2)
Activators (+): Citrate | MID1IP1:THRSP
References, PMID: 24277613, 20233797, 9099716, 17223360, 22123817, 10677481, 20457939, 18556348
Follows, from another pathway: ACLY tetramer transforms CIT to Ac-CoA

Step 4. CPT1B transfers PALM to CAR
Equation: PALM-CoA [cytosol] + CAR [mitochondrial intermembrane space] -> CoA-SH [cytosol] + L-PCAR [mitochondrial intermembrane space]
Catalyst: CPT1B [mitochondrial outer membrane], carnitine O-palmitoyltransferase activity (EC 2.3.1.21)
Inhibited by: Mal-CoA [cytosol]
Where:
  PALM-CoA = palmitoyl-CoA(4-)
  CAR = (R)-carnitine
  CoA-SH = coenzyme A(4-)
  L-PCAR = O-palmitoyl-L-carnitine
References, PMID: 9344464
Follows, from another pathway: FABP5 dissociates from RXRA:PPARD:atRA; a long-chain fatty acid + ATP + CoA => a long-chain fatty acyl-CoA + AMP + diphosphate
Followed by: step 6

Step 5. CPT1A transfers PALM to CAR
Equation: PALM-CoA [cytosol] + CAR [mitochondrial intermembrane space] -> CoA-SH [cytosol] + L-PCAR [mitochondrial intermembrane space]
Catalyst: CPT1A [mitochondrial outer membrane], carnitine O-palmitoyltransferase activity (EC 2.3.1.21)
Activators (+): RXRA:PPARD:atRA [nucleoplasm]
Inhibited by: Mal-CoA [cytosol]
Where:
  RXRA:PPARD:atRA = complex of RXRA:PPARD, atRA
  RXRA:PPARD = complex of Q99ND3, RXRA
  atRA = all-trans-retinoic acid
References, PMID: 11790793, 14517221, 11356169, 14711372, 22871568, 9691089, 9344464
Follows, from another pathway: FABP5 dissociates from RXRA:PPARD:atRA; a long-chain fatty acid + ATP + CoA => a long-chain fatty acyl-CoA + AMP + diphosphate
Followed by: step 6

Step 6. Exchange of acylcarnitine and carnitine across the inner mitochondrial membrane
Equation: CAR [mitochondrial matrix] + Acyl-CAR [mitochondrial intermembrane space] -> CAR [mitochondrial intermembrane space] + Acyl-CAR [mitochondrial matrix]
Catalyst: Slc25a20 [mitochondrial inner membrane], carnitine:O-acyl-L-carnitine antiporter activity
Where:
  Acyl-CAR = any of L-PCAR, ACAR, C12-CAR
  ACAR = O-acetyl-L-carnitine
  C12-CAR = O-lauroyl-L-carnitine
References, PMID: 9399886
Followed by: step 7

Step 7. CPT2 converts acylcarnitine to acyl-CoA
Equation: CoA + acylcarnitines -> C8-C18 Acyl-CoA + CAR
Location: mitochondrial matrix
Catalyst: CPT2 [mitochondrial inner membrane], carnitine O-acyltransferase activity (EC 2.3.1)
Where:
  CoA = coenzyme A(4-)
  acylcarnitines = any of C12-CAR, L-PCARN
  L-PCARN = O-palmitoyl-L-carnitine
  C8-C18 Acyl-CoA = any of PalmCoA, LAU-CoA
  PalmCoA = palmitoyl-CoA(4-)
  LAU-CoA = lauroyl-CoA(4-)
References, PMID: 20538056, 7711730
Leads on, in another pathway, to: Beta oxidation of palmitoyl-CoA to myristoyl-CoA

Step 8. SLC25A20 exports excess acyl-CAR
Equation: CAR [mitochondrial intermembrane space] + Acyl-CAR [mitochondrial matrix] -> CAR [mitochondrial matrix] + Acyl-CAR [mitochondrial intermembrane space]
Catalyst: Slc25a20 [mitochondrial inner membrane], carnitine:O-acyl-L-carnitine antiporter activity
References, PMID: 9048718, 9654057

Step 9. (R)-carnitine(out) + Na(+)(out) = (R)-carnitine(in) + Na(+)(in)
Equation: CAR [extracellular region] + Na+ [extracellular region] -> Na+ [cytosol] + CAR [cytosol]
Catalyst: Slc22a5 [plasma membrane], carnitine transmembrane transporter activity
References, PMID: 26828774, 9706223, 10559218, 9685390

Step 10. pAMPK inactivates ACACB, inhibiting malonyl-CoA synthesis
Equation: ATP [cytosol] + Btn-ACACB:2Mn2+ polymer [mitochondrial outer membrane] -> H+ [cytosol] + Btn-p-S222-ACACB:2Mn2+ polymer [mitochondrial outer membrane] + ADP [cytosol]
Catalyst: AMPK heterotrimer (active) [cytosol], AMP-activated protein kinase activity (active unit: p-T172-PRKAA2 (Prkaa2)) (EC 2.7.11.1)
Where:
  AMPK heterotrimer (active) = complex of p-T172-PRKAA2 (Prkaa2), PRKAB2, PRKAG2
  p-T172-PRKAA2 (Prkaa2): with O-phospho-L-threonine at 172
References, PMID: 15060529
Follows, from another pathway: Activation of cytosolic AMPK by phosphorylation; Phosphorylated AMPK binds AMP

Participating genes (12): Cpt1a, Cpt1b, Cpt2, Mid1ip1, Prkaa2, Prkab2, Prkag2, Q99ND3, Rxra, Slc22a5, Slc25a20, Thrsp

Pathway: Carnitine shuttle
Reactome R-RNO-200425; GO: carnitine shuttle (GO:0006853)

Parent pathway: Fatty acid metabolism

References, PMID: 11257506, 10856709